EMBL GEMs Aeribacillus pallidus 8m3: Purine and Pyrimidine Biosynthesis
Organism: Aeribacillus pallidus 8m3
18 reactions and 22 genes.
The model file names no subsystems; reactions are grouped by the subsystem or pathway that their identifiers have in BiGG, VMH, KEGG or MetaCyc, so a group may be only a fragment of its pathway.

reaction | equation | compartment | EC | gene rule | PMID
ADSS: Adenylosuccinate synthase | L-Aspartate + GTP + IMP → N6-(1,2-Dicarboxyethyl)-AMP + GDP + 2 H+ + Phosphate | cytosol | 6.3.4.4 | WP_063387766.1 | -
ADSL1r: Adenylsuccinate lyase | N6-(1,2-Dicarboxyethyl)-AMP ⇌ AMP + Fumarate | cytosol | 4.3.2.2 | WP_063388828.1 | -
ADSL2r: Adenylosuccinate lyase | (S)-2-[5-Amino-1-(5-phospho-D-ribosyl)imidazole-4-carboxamido]succinate ⇌ 5-Amino-1-(5-Phospho-D-ribosyl)imidazole-4-carboxamide + Fumarate | cytosol | 4.3.2.2 | WP_063388828.1 | -
AICART: Phosphoribosylaminoimidazolecarboxamide formyltransferase | 10-Formyltetrahydrofolate + 5-Amino-1-(5-Phospho-D-ribosyl)imidazole-4-carboxamide ⇌ 5-Formamido-1-(5-phospho-D-ribosyl)imidazole-4-carboxamide + 5,6,7,8-Tetrahydrofolate | cytosol | 2.1.2.3 | WP_063388820.1 | -
GARFT: Phosphoribosylglycinamide formyltransferase | 10-Formyltetrahydrofolate + N1-(5-Phospho-D-ribosyl)glycinamide ⇌ N2-Formyl-N1-(5-phospho-D-ribosyl)glycinamide + H+ + 5,6,7,8-Tetrahydrofolate | cytosol | 2.1.2.2 | WP_063388821.1 | -
PRFGS: Phosphoribosylformylglycinamidine synthase | ATP + N2-Formyl-N1-(5-phospho-D-ribosyl)glycinamide + L-Glutamine + H2O → ADP + 2-(Formamido)-N1-(5-phospho-D-ribosyl)acetamidine + L-Glutamate + H+ + Phosphate | cytosol | 6.3.5.3 | WP_063388741.1 | -
ASPCT: Aspartate carbamoyltransferase | L-Aspartate + Carbamoyl phosphate → N-Carbamoyl-L-aspartate + H+ + Phosphate | cytosol | 2.1.3.2 | WP_063388648.1 | -
DHORTS: Dihydroorotase | (S)-Dihydroorotate + H2O ⇌ N-Carbamoyl-L-aspartate + H+ | cytosol | 3.5.2.3 | WP_063387913.1 or WP_063388472.1 | -
CTPS2: CTP synthase (glutamine) | ATP + L-Glutamine + H2O + UTP → ADP + CTP + L-Glutamate + 2 H+ + Phosphate | cytosol | 6.3.4.2 | WP_063389043.1 | -
DHORDi: Dihydoorotic acid dehydrogenase  irreversible | (S)-Dihydroorotate + O2 → Hydrogen peroxide + Orotate | cytosol | 1.3.99.11 | WP_063388468.1 and WP_063388469.1 | -
ORPT: Orotate phosphoribosyltransferase | Orotidine 5'-phosphate + Diphosphate ⇌ Orotate + 5-Phospho-alpha-D-ribose 1-diphosphate | cytosol | 2.4.2.10 | WP_063388466.1 | -
GLUPRT: Glutamine phosphoribosyldiphosphate amidotransferase | L-Glutamine + H2O + 5-Phospho-alpha-D-ribose 1-diphosphate → L-Glutamate + Diphosphate + 5-Phospho-beta-D-ribosylamine | cytosol | 2.4.2.14 | WP_063388823.1 | -
PRAGSr: Phosphoribosylglycinamide synthase | ATP + Glycine + 5-Phospho-beta-D-ribosylamine ⇌ ADP + N1-(5-Phospho-D-ribosyl)glycinamide + H+ + Phosphate | cytosol | 6.3.4.13 | WP_063388916.1 | -
IMPD: IMP dehydrogenase | H2O + IMP + Nicotinamide adenine dinucleotide → H+ + Nicotinamide adenine dinucleotide - reduced + Xanthosine 5'-phosphate | cytosol | 1.1.1.205 | WP_063387258.1 or WP_063388523.1 or WP_063388665.1 | -
GMPS2: GMP synthase | ATP + L-Glutamine + H2O + Xanthosine 5'-phosphate → AMP + L-Glutamate + GMP + 2 H+ + Diphosphate | cytosol | 6.3.5.2 | WP_063388832.1 or WP_082830260.1 | -
GK2: Guanylate kinase  GMPdATP | DATP + GMP ⇌ DADP + GDP | cytosol | 2.7.4.8 | WP_063388455.1 | -
OMPDC: Orotidine-5'-phosphate decarboxylase | H+ + Orotidine 5'-phosphate → CO2 + UMP | cytosol | 4.1.1.23 | WP_063388467.1 | -
PRASCSi: Phosphoribosylaminoimidazolesuccinocarboxamide synthase | 5-amino-1-(5-phospho-D-ribosyl)imidazole-4-carboxylate + L-Aspartate + ATP → (S)-2-[5-Amino-1-(5-phospho-D-ribosyl)imidazole-4-carboxamido]succinate + ADP + H+ + Phosphate | cytosol | 6.3.2.6 | WP_063388827.1 | -